MapMan bin: RNA processing > organelle machinery > pre-mRNA splicing > mitochondrial RNA splicing > group-II intron splicing > splicing factor (mTERF)
Species: Chenopodium quinoa
Database: MapMan bin assignment (PLAZA 5.0)
Identifier: 16.11.4.2.1.5
Parent bin: RNA processing > organelle machinery > pre-mRNA splicing > mitochondrial RNA splicing > group-II intron splicing

Genes assigned to this bin (2):
- AUR62022324
- AUR62034384
